Galactose metabolism in Spirosoma arboris

Class: Carbohydrate metabolism. Proteins placed by automatic annotation (unreviewed entries).

Member: galactokinase (EC 2.7.1.6). Genes: galK (GO755_37495, A0A7K1SPQ4)
  alpha-D-galactose + ATP = alpha-D-galactose 1-phosphate + ADP + H(+) [RHEA:13553]
Member: UDP-glucose 4-epimerase (EC 5.1.3.2). Genes: galE (GO755_33905, A0A7K1SMP7)
  UDP-alpha-D-glucose = UDP-alpha-D-galactose [RHEA:22168]
